Organism: Yoonia rosea. Proteins placed by automatic annotation (unreviewed entries).

Sub-pathway: L-cysteine from L-serine
Step 1 of 2: serine O-acetyltransferase (EC 2.3.1.30). Genes: SAMN05421665_1032 (A0A1R3WQ55)
  L-serine + acetyl-CoA = O-acetyl-L-serine + CoA [RHEA:24560]

Pathway: L-cysteine biosynthesis (amino-acid biosynthesis) in Yoonia rosea.
